Aminoacyl-tRNA biosynthesis in Henningerozyma blattae
Subsystem of ecModel_batch (Yeast-Species-GEMs, ec_Tetrapisispora_blattae_GEM), a genome-scale metabolic model of Henningerozyma blattae. It holds 36 reactions and 37 genes.

1. amidase, EC 6.3.5.7
   4-guanidinobutanamide + H2O -> 4-guanidinobutanoic acid + ammonium  (cytoplasm)
   Genes: HER2 [I2H276_TETBL]

2. arginyl-tRNA synthetase, EC 6.1.1.19
   ATP + L-arginine + tRNA(Arg) -> AMP + Arg-tRNA(Arg) + diphosphate  (cytoplasm)
   Genes: YDR341C

3. arginyl-tRNA synthetase, EC 6.1.1.19
   ATP + L-arginine + tRNA(Arg) -> AMP + Arg-tRNA(Arg) + diphosphate  (mitochondrion)
   Genes: MSR1 [I2H7V8_TETBL]

4. Asparaginyl-tRNA synthetase, EC 6.1.1.22
   ATP + L-asparagine + tRNA(Asn) -> AMP + Asn-tRNA(Asn) + diphosphate  (cytoplasm)
   Genes: DED81 [I2H682_TETBL]

5. asparaginyl-tRNA synthetase, miotchondrial, EC 6.1.1.22
   ATP + L-asparagine + tRNA(Asn) -> AMP + Asn-tRNA(Asn) + diphosphate  (mitochondrion)
   Genes: SLM5 [I2GUY7_TETBL]

6. Aspartyl-tRNA synthetase, EC 6.1.1.12
   ATP + L-aspartate + tRNA(Asp) -> AMP + Asp-tRNA(Asp) + diphosphate  (cytoplasm)
   Genes: DPS1 [I2H0B5_TETBL]

7. Aspartyl-tRNA synthetase, EC 6.1.1.12
   ATP + L-aspartate + tRNA(Asp) -> AMP + Asp-tRNA(Asp) + diphosphate  (mitochondrion)
   Genes: MSD1 [I2GYS5_TETBL]

8. cysteinyl-tRNA synthetase, EC 6.1.1.16
   ATP + L-cysteine + tRNA(Cys) -> AMP + Cys-tRNA(Cys) + diphosphate  (cytoplasm)
   Genes: YNL247W [I2GW67_TETBL]

9. glutaminyl-tRNA synthetase, EC 6.1.1.18
   ATP + L-glutamine + tRNA(Gln) -> AMP + diphosphate + Gln-tRNA(Gln)  (cytoplasm)
   Genes: GLN4 [I2H6J2_TETBL]

10. glutamyl-tRNA synthetase, EC 6.1.1.17
   ATP + L-glutamate + tRNA(Glu) -> AMP + diphosphate + Glu-tRNA(Glu)  (cytoplasm)
   Genes: GUS1 [I2H3Y0_TETBL]

11. glutamyl-tRNA synthetase, EC 6.1.1.17
   ATP + L-glutamate + tRNA(Glu) -> AMP + diphosphate + Glu-tRNA(Glu)  (mitochondrion)
   Genes: MSE1 [I2H4H0_TETBL]

12. glycyl-tRNA synthetase, EC 6.1.1.14
   ATP + L-glycine + tRNA(Gly) -> AMP + diphosphate + Gly-tRNA(Gly)  (cytoplasm)
   Genes: GRS1 [I2H648_TETBL] or GRS2 [YPR081C]

13. histidyl-tRNA synthetase, EC 6.1.1.21
   ATP + L-histidine + tRNA(His) -> AMP + diphosphate + His-tRNA(His)  (cytoplasm)
   Genes: HTS1 [I2H8P5_TETBL]

14. histidyl-tRNA synthetase, EC 6.1.1.21
   ATP + L-histidine + tRNA(His) -> AMP + diphosphate + His-tRNA(His)  (mitochondrion)
   Genes: HTS1 [I2H8P5_TETBL]

15. isoleucyl-tRNA synthetase, EC 6.1.1.5
   ATP + L-isoleucine + tRNA(Ile) -> AMP + diphosphate + Ile-tRNA(Ile)  (cytoplasm)
   Genes: ILS1 [I2H8K1_TETBL]

16. isoleucyl-tRNA synthetase, EC 6.1.1.5
   ATP + L-isoleucine + tRNA(Ile) -> AMP + diphosphate + Ile-tRNA(Ile)  (mitochondrion)
   Genes: ISM1 [I2GV07_TETBL]

17. leucyl-tRNA synthetase, EC 6.1.1.4
   ATP + L-leucine + tRNA(Leu) -> AMP + diphosphate + Leu-tRNA(Leu)  (cytoplasm)
   Genes: CDC60 [I2GYL6_TETBL]

18. leucyl-tRNA synthetase, EC 6.1.1.4
   ATP + L-leucine + tRNA(Leu) -> AMP + diphosphate + Leu-tRNA(Leu)  (mitochondrion)
   Genes: NAM2 [I2H992_TETBL]

19. lysyl-tRNA synthetase, EC 6.1.1.6
   ATP + L-lysine + tRNA(Lys) -> AMP + diphosphate + Lys-tRNA(Lys)  (mitochondrion)
   Genes: MSK1 [I2H4X0_TETBL]

20. methionyl-tRNA synthetase, EC 6.1.1.10
   ATP + L-methionine + tRNA(Met) -> AMP + diphosphate + Met-tRNA(Met)  (cytoplasm)
   Genes: MES1 [I2H267_TETBL]

21. methionyl-tRNA synthetase, EC 6.1.1.10
   ATP + L-methionine + tRNA(Met) -> AMP + diphosphate + Met-tRNA(Met)  (mitochondrion)
   Genes: MSM1 [I2H802_TETBL]

22. methionyl-tRNA formyltransferase, EC 2.1.2.9
   10-formyl-THF + Met-tRNA(Met) -> fMet-tRNA(fMet) + H+ + THF  (mitochondrion)
   Genes: FMT1 [I2H1G6_TETBL]

23. phenylalanyl-tRNA synthetase, EC 6.1.1.20
   ATP + L-phenylalanine + tRNA(Phe) -> AMP + diphosphate + Phe-tRNA(Phe)  (cytoplasm)
   Genes: FRS2 [I2GVU5_TETBL] and FRS1 [I2H7D0_TETBL]

24. phenylalanyl-tRNA synthetase, EC 6.1.1.20
   ATP + L-phenylalanine + tRNA(Phe) -> AMP + diphosphate + Phe-tRNA(Phe)  (mitochondrion)
   Genes: MSF1 [YPR047W]

25. prolyl-tRNA synthetase, EC 6.1.1.15
   ATP + L-proline + tRNA(Pro) -> AMP + diphosphate + H+ + Pro-tRNA(Pro)  (cytoplasm)
   Genes: YHR020W [I2H3N9_TETBL]

26. seryl-tRNA synthetase, EC 6.1.1.11
   ATP + L-serine + tRNA(Ser) -> AMP + diphosphate + Ser-tRNA(Ser)  (cytoplasm)
   Genes: SES1 [I2H787_TETBL] or DIA4 [I2H4M8_TETBL]

27. threonyl-tRNA synthetase, EC 6.1.1.3
   ATP + L-threonine + tRNA(Thr) -> AMP + diphosphate + Thr-tRNA(Thr)  (cytoplasm)
   Genes: THS1 [I2H9S1_TETBL]

28. threonyl-tRNA synthetase, EC 6.1.1.3
   ATP + L-threonine + tRNA(Thr) -> AMP + diphosphate + Thr-tRNA(Thr)  (mitochondrion)
   Genes: MST1 [I2H552_TETBL]

29. tryptophanyl-tRNA synthetase, EC 6.1.1.2
   ATP + L-tryptophan + tRNA(Trp) -> AMP + diphosphate + Trp-tRNA(Trp)  (cytoplasm)
   Genes: WRS1 [I2GY72_TETBL]

30. tryptophanyl-tRNA synthetase, EC 6.1.1.2
   ATP + L-tryptophan + tRNA(Trp) -> AMP + diphosphate + Trp-tRNA(Trp)  (mitochondrion)
   Genes: MSW1 [I2GX92_TETBL]

31. valyl-tRNA synthetase, EC 6.1.1.9
   ATP + L-valine + tRNA(Val) -> AMP + diphosphate + Val-tRNA(Val)  (cytoplasm)
   Genes: VAS1 [I2H5Q8_TETBL]

32. valyl-tRNA synthetase, EC 6.1.1.9
   ATP + L-valine + tRNA(Val) -> AMP + diphosphate + Val-tRNA(Val)  (mitochondrion)
   Genes: VAS1 [I2H5Q8_TETBL]

33. alanyl-tRNA synthetase (No1)
   ATP + L-alanine + tRNA(Ala) + 0.00012626 prot_I2GVV0 -> Ala-tRNA(Ala) + AMP + diphosphate  (cytoplasm)
   Genes: ALA1 [I2GVV0_TETBL]

34. lysyl-tRNA synthetase (No1)
   ATP + L-lysine + tRNA(Lys) + 6.0783e-06 prot_I2H4L5 -> AMP + diphosphate + Lys-tRNA(Lys)  (cytoplasm)
   Genes: KRS1 [I2H4L5_TETBL]

35. tyrosyl-tRNA synthetase (No1)
   ATP + L-tyrosine + tRNA(Tyr) + 6.0386e-05 prot_I2H7Z2 -> AMP + diphosphate + Tyr-tRNA(Tyr)  (cytoplasm)
   Genes: TYS1 [I2H7Z2_TETBL]

36. tyrosyl-tRNA synthetase (No1)
   ATP [mitochondrion] + L-tyrosine [mitochondrion] + tRNA(Tyr) [mitochondrion] + 6.0386e-05 prot_I2H8G4 [cytoplasm] -> AMP [mitochondrion] + diphosphate [mitochondrion] + Tyr-tRNA(Tyr) [mitochondrion]
   Genes: MSY1 [I2H8G4_TETBL]